# Lipid metabolism > glycerolipid biosynthesis > phosphatidylserine > base-exchange pathway > base-exchange-type phosphatidylserine synthase

Organism: Lactuca sativa
Source: MapMan bin assignment (PLAZA 5.0)

Genes assigned to this bin (3):
- Lsat_1_v5_gn_0_25341
- Lsat_1_v5_gn_3_56601
- Lsat_1_v5_gn_8_41841

Identifier: 5.2.6.1.1
Parent bin: Lipid metabolism > glycerolipid biosynthesis > phosphatidylserine > base-exchange pathway
